Organism: Candidatus Sodalis pierantonii str. SOPE. Proteins placed by automatic annotation (unreviewed entries).

Sub-pathway: D-glycerate from galactarate
Step 1 of 3: galactarate dehydratase (EC 4.2.1.42). Genes: garD (SOPEG_1002, W0HMN7)
  galactarate = 5-dehydro-4-deoxy-D-glucarate + H2O [RHEA:16005]
Step 3 of 3: 2-hydroxy-3-oxopropionate reductase (EC 1.1.1.60). Genes: garR (SOPEG_1005, W0HME8)
  (R)-glycerate + NAD(+) = 2-hydroxy-3-oxopropanoate + NADH + H(+) [RHEA:18845]
  (R)-glycerate + NADP(+) = 2-hydroxy-3-oxopropanoate + NADPH + H(+) [RHEA:18841]

Pathway: galactarate degradation (carbohydrate acid metabolism) in Candidatus Sodalis pierantonii str. SOPE.
